Histidine metabolism in Paeniclostridium sordellii W2945
Subsystem of AGORA2 Paeniclostridium sordellii W2945, a genome-scale metabolic model of Paeniclostridium sordellii W2945, version 2.01. It holds 5 reactions and 5 genes.
Reactions are grouped by the subsystem they have in other AGORA2 strains.

1. Histidase (HISD), EC 4.3.1.3
   L-histidine → Ammonium + Urocanate  (cytoplasm)
   Genes: Paeniclostridium_sordellii_W2945__.RAST.CDS.88

2. Urocanase (URCN), EC 4.2.1.49
   H2O + Urocanate → 4-Imidazolone-5-propanoate  (cytoplasm)
   Genes: Paeniclostridium_sordellii_W2945__.RAST.CDS.89

3. Imidazolonepropionase (IZPN), EC 3.5.2.7
   4-Imidazolone-5-propanoate + H2O → N-Formimidoyl-L-glutamate + H+  (cytoplasm)
   Genes: Paeniclostridium_sordellii_W2945__.RAST.CDS.91

4. histidinol-phosphatase (HISTP), EC 3.1.3.15
   H2O + L-Histidinol phosphate → L-Histidinol + phosphate  (cytoplasm)
   Genes: Paeniclostridium_sordellii_W2945__.RAST.CDS.2693

5. Imidazole Acetaldeyde Dehydrogenase (IMACTD), EC 1.2.1.3
   H2O + imidazole-4-acetaldehyde + NAD+ → 2 H+ + imidazol-4-ylacetate + NADH  (cytoplasm)
   Genes: Paeniclostridium_sordellii_W2945__.RAST.CDS.402